# Sulfur metabolism - Halopiger xanaduensis
KEGG pathway hxa00920
Organism: Halopiger xanaduensis (Prokaryotes > Archaea > Methanobacteriota > Halopiger)
Derived from the reference map by orthology, which does not show that the pathway is active here.
Class: Metabolism > Energy metabolism

Cysteine biosynthesis, serine => cysteine (module M00021, complete in this genome):
1) L-Serine => O-Acetyl-L-serine. L-Serine + Acetyl-CoA <=> O-Acetyl-L-serine + CoA (R00586, EC 2.3.1.30). Catalysed by serine O-acetyltransferase: Halxa_1457.
2) O-Acetyl-L-serine + Hydrogen sulfide => L-Cysteine. O-Acetyl-L-serine + Hydrogen sulfide <=> L-Cysteine + Acetate (R00897, EC 2.5.1.47). Catalysed by cysteine synthase: Halxa_3102.

Further reactions:
- 3'-Phosphoadenylyl sulfate => Sulfite. Thioredoxin + 3'-Phosphoadenylyl sulfate <=> Thioredoxin disulfide + Sulfite + Adenosine 3',5'-bisphosphate (R02021, EC 1.8.4.8). Catalysed by phosphoadenosine phosphosulfate reductase: Halxa_0343, Halxa_0888.
- Thiosulfate => Sulfate. Thiosulfate + 5 H2O + 8 Ferricytochrome c <=> 2 Sulfate + 8 Ferrocytochrome c + 10 H+ (R10151). Catalysed by S-sulfosulfanyl-L-cysteine sulfohydrolase: Halxa_0163.
- Hydrogen sulfide => Polysulfide. n Hydrogen sulfide + n Quinone <=> Polysulfide + n Hydroquinone (R10152, EC 1.8.5.4). Catalysed by sulfide:quinone oxidoreductase: Halxa_0187.
- Methanethiol => Hydrogen sulfide. Methanethiol + Oxygen + H2O <=> Hydrogen sulfide + Formaldehyde + Hydrogen peroxide (R01851, EC 1.8.3.4). Catalysed by methanethiol oxidase: Halxa_1598.
- Thiosulfate => Sulfite. Thiosulfate + Cyanide ion <=> Sulfite + Thiocyanate (R01931, EC 2.8.1.1). Catalysed by thiosulfate/3-mercaptopyruvate sulfurtransferase: Halxa_1345, Halxa_1346; thiosulfate sulfurtransferase: Halxa_1369.
- L-Homoserine => O-Succinyl-L-homoserine. Succinyl-CoA + L-Homoserine <=> CoA + O-Succinyl-L-homoserine (R01777, EC 2.3.1.46). Catalysed by homoserine O-acetyltransferase/O-succinyltransferase: Halxa_1172.

Other genes on the map:
- Halxa_3650: cysteine synthase

Modules complete in this genome:
- Cysteine biosynthesis, serine => cysteine (M00021)
